# Nucleotide excision repair - Vibrio syngnathi
KEGG pathway vsy03420
Organism: Vibrio syngnathi (Prokaryotes > Bacteria > other Gammaproteobacteria > Vibrio)
Derived from the reference map by orthology, which does not show that the pathway is active here.
Class: Genetic Information Processing > Replication and repair

[Genes]
- K08M4_19780: transcription-repair coupling factor [K03723; EC 5.6.2.4]
- uvrA (K08M4_26450): UvrABC system protein A [K03701]
- K08M4_09770: transcription-repair coupling factor [K03702]
- uvrC (K08M4_18400): UvrABC system protein C [K03703]
- uvrD (K08M4_00470): DNA helicase II [K03657; EC 5.6.2.4]
- K08M4_28680: DNA polymerase I [K02335; EC 2.7.7.7]
- K08M4_21850: DNA ligase (NAD(+)) LigA [K01972; EC 6.5.1.2]
